Cellular respiration > oxidative phosphorylation > cytochrome c > CCM cytochrome c maturation system (system I) > apocytochrome-heme assembly complex
Miscanthus sinensis, MapMan bin assignment (PLAZA 5.0)

Identifier: 2.4.4.2.3
Parent bin: Cellular respiration > oxidative phosphorylation > cytochrome c > CCM cytochrome c maturation system (system I)
Child terms with annotated genes: Cellular respiration > oxidative phosphorylation > cytochrome c > CCM cytochrome c maturation system (system I) > apocytochrome-heme assembly complex > component CcmFn (3); Cellular respiration > oxidative phosphorylation > cytochrome c > CCM cytochrome c maturation system (system I) > apocytochrome-heme assembly complex > component CcmH (2)

Cellular respiration > oxidative phosphorylation > cytochrome c > CCM cytochrome c maturation system (system I) > apocytochrome-heme assembly complex > component CcmFn (3):
Misin04G326500, Misin04G326600, Misin04G143200

Cellular respiration > oxidative phosphorylation > cytochrome c > CCM cytochrome c maturation system (system I) > apocytochrome-heme assembly complex > component CcmH (2):
Misin12G052000, Misin07G117100
